Fatty acid biosynthesis in Corynebacterium hindlerae

Class: Lipid metabolism. Proteins placed by automatic annotation (unreviewed entries).

Other members. Genes: acpP (HW450_11475, A0A7G5FE96)
